Organism: Davidia involucrata
Source: MapMan bin assignment (PLAZA 5.0)

Genes assigned to this bin (3):
- Dinv10578
- Dinv10579
- Dinv42277

MapMan bin: Nucleotide metabolism > purines > ribonucleotide (RN) anabolism > formylglycinamidine RN synthase
Identifier: 6.1.1.4
Parent bin: Nucleotide metabolism > purines > ribonucleotide (RN) anabolism
